Organism: Rattus norvegicus (translated from human by orthology)

Regulation collected from pathway and interaction resources:
Mapkapk2 activates [this gene product] [HPRD, PhosphoPoint, PhosphoSite, REACH, SIGNOR, SPIKE, Sparser, dbPTM, iPTMnet; PMID 12456657, 26602816, 25716654, 21173571, 17287340, 20932473]
E2f4 regulates transcription of [this gene product] [HTRIdb, PAZAR, ReMap, DoRothEA confidence B; PMID 17531812]
Binding partners, no direction known: Cct3 [HPRD, SPIKE; PMID 16169070]; Hnrnph2 [HINT, Lit-BM-17; PMID 26496610, 22365833]; Mtnr1a [HINT, HPRD, SPIKE; PMID 17215244, 26514267, 17145710]

Target: Hnrnpa0
Identifier: F1M3H8